A KEGG organism pathway
Organism: Mycolicibacterium diernhoferi (Prokaryotes > Bacteria > Actinomycetota > Mycolicibacterium)
Projected from a reference pathway through KEGG orthologs, so not all of it need apply to this organism.

Reaction sequence 1:
(1) alpha-D-Glucose => alpha-D-Glucose 6-phosphate. ATP + alpha-D-Glucose <=> ADP + alpha-D-Glucose 6-phosphate (R01786, EC 2.7.1.2). Catalysed by glucokinase: K0O62_05515. Alternatively: Polyphosphate + alpha-D-Glucose <=> Polyphosphate + alpha-D-Glucose 6-phosphate (R02189, EC 2.7.1.63). Catalysed by polyphosphate glucokinase: K0O62_12400.
(2) alpha-D-Glucose 6-phosphate <=> D-Fructose 6-phosphate (R13199, EC 5.3.1.9). Catalysed by glucose-6-phosphate isomerase: pgi (K0O62_05600), pgi (K0O62_23715).
(3) D-Fructose 6-phosphate => D-Fructose 1,6-bisphosphate. ATP + D-Fructose 6-phosphate <=> ADP + D-Fructose 1,6-bisphosphate (R00756, EC 2.7.1.11). Catalysed by 6-phosphofructokinase 2: K0O62_06345; ATP-dependent phosphofructokinase / diphosphate-dependent phosphofructokinase: K0O62_10615.
(4) D-Fructose 1,6-bisphosphate <=> Glycerone phosphate + D-Glyceraldehyde 3-phosphate (R01068, EC 4.1.2.13). Catalysed by fructose-bisphosphate aldolase, class II: fbaA (K0O62_03530).
(5) Glycerone phosphate <=> D-Glyceraldehyde 3-phosphate. D-Glyceraldehyde 3-phosphate <=> Glycerone phosphate (R01015, EC 5.3.1.1). Catalysed by triosephosphate isomerase (TIM): tpiA (K0O62_13505).
(6) D-Glyceraldehyde 3-phosphate <=> 3-Phospho-D-glyceroyl phosphate. D-Glyceraldehyde 3-phosphate + Orthophosphate + NAD+ <=> 3-Phospho-D-glyceroyl phosphate + NADH + H+ (R01061, EC 1.2.1.12). Catalysed by glyceraldehyde 3-phosphate dehydrogenase (phosphorylating): gap (K0O62_13495).
(7) 3-Phospho-D-glyceroyl phosphate <=> 3-Phospho-D-glycerate. ATP + 3-Phospho-D-glycerate <=> ADP + 3-Phospho-D-glyceroyl phosphate (R01512, EC 2.7.2.3). Catalysed by phosphoglycerate kinase: K0O62_13500.
(8) 3-Phospho-D-glycerate <=> 2-Phospho-D-glycerate. 2-Phospho-D-glycerate <=> 3-Phospho-D-glycerate (R01518, EC 5.4.2.11). Catalysed by 2,3-bisphosphoglycerate-dependent phosphoglycerate mutase: K0O62_04255.
(9) 2-Phospho-D-glycerate <=> Phosphoenolpyruvate. 2-Phospho-D-glycerate <=> Phosphoenolpyruvate + H2O (R00658, EC 4.2.1.11). Catalysed by enolase 1/2/3: K0O62_08645, eno (K0O62_23205).
(10) Phosphoenolpyruvate => Pyruvate. ATP + Pyruvate <=> ADP + Phosphoenolpyruvate (R00200, EC 2.7.1.40). Catalysed by pyruvate kinase: pyk (K0O62_17525).

Reaction sequence 2:
(1) Oxaloacetate => Phosphoenolpyruvate. GTP + Oxaloacetate <=> GDP + Phosphoenolpyruvate + CO2 (R00431, EC 4.1.1.32). Catalysed by phosphoenolpyruvate carboxykinase (GTP): K0O62_01770. Alternatively: ITP + Oxaloacetate <=> IDP + Phosphoenolpyruvate + CO2 (R00726, EC 4.1.1.32). Catalysed by phosphoenolpyruvate carboxykinase (GTP): K0O62_01770.
(2) Phosphoenolpyruvate <=> 2-Phospho-D-glycerate. Reaction R00658 (K0O62_08645, eno), as in step 9 of reaction sequence 1.
(3) 2-Phospho-D-glycerate <=> 3-Phospho-D-glycerate. Reaction R01518 (K0O62_04255), as in step 8 of reaction sequence 1.
(4) 3-Phospho-D-glycerate <=> 3-Phospho-D-glyceroyl phosphate. Reaction R01512 (K0O62_13500), as in step 7 of reaction sequence 1.
(5) 3-Phospho-D-glyceroyl phosphate <=> D-Glyceraldehyde 3-phosphate. Reaction R01061 (gap), as in step 6 of reaction sequence 1.
(6) D-Glyceraldehyde 3-phosphate <=> Glycerone phosphate. Reaction R01015 (tpiA), as in step 5 of reaction sequence 1.
(7) Glycerone phosphate + D-Glyceraldehyde 3-phosphate <=> D-Fructose 1,6-bisphosphate. Reaction R01068 (fbaA), as in step 4 of reaction sequence 1.
(8) D-Fructose 1,6-bisphosphate => D-Fructose 6-phosphate. D-Fructose 1,6-bisphosphate + H2O <=> D-Fructose 6-phosphate + Orthophosphate (R00762, EC 3.1.3.11). Catalysed by fructose-1,6-bisphosphatase II: glpX (K0O62_22450).

Reaction sequence 3:
(1) Pyruvate + Thiamin diphosphate => 2-(alpha-Hydroxyethyl)thiamine diphosphate. Pyruvate + Thiamin diphosphate <=> 2-(alpha-Hydroxyethyl)thiamine diphosphate + CO2 (R00014, EC 1.2.4.1). Catalysed by pyruvate dehydrogenase E1 component: aceE (K0O62_18240).
(2) 2-(alpha-Hydroxyethyl)thiamine diphosphate + Enzyme N6-(lipoyl)lysine <=> [Dihydrolipoyllysine-residue acetyltransferase] S-acetyldihydrolipoyllysine + Thiamin diphosphate (R03270, EC 1.2.4.1). Catalysed by pyruvate dehydrogenase E1 component: aceE.
(3) [Dihydrolipoyllysine-residue acetyltransferase] S-acetyldihydrolipoyllysine <=> Acetyl-CoA + Enzyme N6-(dihydrolipoyl)lysine. Acetyl-CoA + Enzyme N6-(dihydrolipoyl)lysine <=> CoA + [Dihydrolipoyllysine-residue acetyltransferase] S-acetyldihydrolipoyllysine (R02569, EC 2.3.1.12). Catalysed by pyruvate dehydrogenase E2 component (dihydrolipoyllysine-residue acetyltransferase): sucB (K0O62_17970).
- Alternative to steps 1-3: Pyruvate => Acetyl-CoA. Pyruvate + CoA + NAD+ <=> Acetyl-CoA + CO2 + NADH + H+ (R00209, EC 1.2.1.104). Catalysed by pyruvate dehydrogenase E1 component: aceE; dihydrolipoyl dehydrogenase: lpdA (K0O62_03325), lpdA (K0O62_04120); pyruvate dehydrogenase E2 component (dihydrolipoyllysine-residue acetyltransferase): sucB. Alternatively: 2 Reduced ferredoxin + Acetyl-CoA + CO2 + 2 H+ <=> 2 Oxidized ferredoxin + Pyruvate + CoA (R01196, EC 1.2.7.11). Catalysed by 2-oxoglutarate/2-oxoacid ferredoxin oxidoreductase subunit alpha: K0O62_19535; 2-oxoglutarate/2-oxoacid ferredoxin oxidoreductase subunit beta: K0O62_19530.
(4) Enzyme N6-(dihydrolipoyl)lysine <=> Enzyme N6-(lipoyl)lysine. Enzyme N6-(dihydrolipoyl)lysine + NAD+ <=> Enzyme N6-(lipoyl)lysine + NADH + H+ (R07618, EC 1.8.1.4). Catalysed by dihydrolipoyl dehydrogenase: lpdA.

Further reactions:
- alpha-D-Glucose <=> beta-D-Glucose (R01602, EC 5.1.3.3). Catalysed by aldose 1-epimerase: K0O62_03425, K0O62_08425.
- beta-D-Glucose => beta-D-Glucose 6-phosphate. ATP + beta-D-Glucose <=> ADP + beta-D-Glucose 6-phosphate (R01600, EC 2.7.1.2). Catalysed by glucokinase: K0O62_05515.
- beta-D-Glucose => beta-D-Glucose 6-phosphate. Polyphosphate + beta-D-Glucose <=> Polyphosphate + beta-D-Glucose 6-phosphate (R02187, EC 2.7.1.63). Catalysed by polyphosphate glucokinase: K0O62_12400.
- alpha-D-Glucose 6-phosphate <=> beta-D-Glucose 6-phosphate (R02739, EC 5.3.1.9). Catalysed by glucose-6-phosphate isomerase: pgi.
- alpha-D-Glucose 6-phosphate <=> beta-D-Fructose 6-phosphate (R02740, EC 5.3.1.9). Catalysed by glucose-6-phosphate isomerase: pgi.
- D-Fructose 6-phosphate <=> D-Fructose 1,6-bisphosphate. Diphosphate + D-Fructose 6-phosphate <=> Orthophosphate + D-Fructose 1,6-bisphosphate (R00764, EC 2.7.1.90). Catalysed by ATP-dependent phosphofructokinase / diphosphate-dependent phosphofructokinase: K0O62_10615.
- Pyruvate <=> Phosphoenolpyruvate. ATP + Pyruvate + H2O <=> AMP + Phosphoenolpyruvate + Orthophosphate (R00199, EC 2.7.9.2). Catalysed by pyruvate, water dikinase: ppsA (K0O62_09245).
- Acetyl-CoA => Acetate. ATP + Acetate + CoA <=> ADP + Acetyl-CoA + Orthophosphate (R00229, EC 6.2.1.13). Catalysed by acetate---CoA ligase (ADP-forming): K0O62_05000.
- Acetate => Acetyl-CoA. ATP + Acetate + CoA <=> AMP + Diphosphate + Acetyl-CoA (R00235, EC 6.2.1.1). Catalysed by acetyl-CoA synthetase: acs (K0O62_08595), K0O62_24160, acs (K0O62_26525).
- Acetaldehyde <=> Acetate. Acetaldehyde + NAD+ + H2O <=> Acetate + NADH + H+ (R00710, EC 1.2.1.3). Catalysed by aldehyde dehydrogenase (NAD+): K0O62_01210, K0O62_01915, K0O62_05635, K0O62_06800, K0O62_08225, K0O62_09855, K0O62_11205, K0O62_11505, K0O62_15880, K0O62_16080, K0O62_18985, K0O62_20445, K0O62_21545, K0O62_25055, K0O62_27350, K0O62_28330.
- Acetaldehyde <=> Acetate. Acetaldehyde + NADP+ + H2O <=> Acetate + NADPH + H+ (R00711, EC 1.2.1.-). Catalysed by aldehyde dehydrogenase: K0O62_06650.
- (S)-Lactate <=> Pyruvate. (S)-Lactate + NAD+ <=> Pyruvate + NADH + H+ (R00703, EC 1.1.1.27). Catalysed by L-lactate dehydrogenase: K0O62_01555.
- Ethanol <=> Acetaldehyde. Ethanol + NADP+ <=> Acetaldehyde + NADPH + H+ (R00746, EC 1.1.1.2). Catalysed by alcohol dehydrogenase (NADP+): K0O62_10405.
- Ethanol <=> Acetaldehyde. Ethanol + NAD+ <=> Acetaldehyde + NADH + H+ (R00754, EC 1.1.1.1). Catalysed by S-(hydroxymethyl)glutathione dehydrogenase / alcohol dehydrogenase: K0O62_01560, K0O62_25090; alcohol dehydrogenase, propanol-preferring: K0O62_06470, adhP (K0O62_06655).
- D-Glucose 1-phosphate <=> alpha-D-Glucose 6-phosphate (R00959, EC 5.4.2.2). Catalysed by phosphoglucomutase: pgm (K0O62_09600).
- D-Glucose => alpha-D-Glucose 6-phosphate. Protein N(pi)-phospho-L-histidine + D-Glucose <=> Protein histidine + alpha-D-Glucose 6-phosphate (R02738, EC 2.7.1.199). Catalysed by sugar PTS system EIIA component: K0O62_09525.
- Salicin => Salicin 6-phosphate. Protein N(pi)-phospho-L-histidine + Salicin <=> Protein histidine + Salicin 6-phosphate (R04394, EC 2.7.1.-). Catalysed by sugar PTS system EIIA component: K0O62_09525.
- Arbutin => Arbutin 6-phosphate. Protein N(pi)-phospho-L-histidine + Arbutin <=> Protein histidine + Arbutin 6-phosphate (R05132, EC 2.7.1.-). Catalysed by sugar PTS system EIIA component: K0O62_09525.

Compounds on the reference map, across all species:
Pyruvate; Acetyl-CoA; D-Glucose; Acetate; Oxaloacetate; Thiamin diphosphate; Phosphoenolpyruvate; Acetaldehyde; D-Fructose 6-phosphate; D-Glucose 1-phosphate; Glycerone phosphate; D-Glyceraldehyde 3-phosphate; (S)-Lactate; 3-Phospho-D-glycerate; beta-D-Glucose; 3-Phospho-D-glyceroyl phosphate; alpha-D-Glucose; D-Fructose 1,6-bisphosphate; Ethanol; 2-Phospho-D-glycerate; alpha-D-Glucose 6-phosphate; 2,3-Bisphospho-D-glycerate; beta-D-Glucose 6-phosphate; Salicin; 2-(alpha-Hydroxyethyl)thiamine diphosphate; Arbutin; Arbutin 6-phosphate; Salicin 6-phosphate; Enzyme N6-(lipoyl)lysine; Enzyme N6-(dihydrolipoyl)lysine; [Dihydrolipoyllysine-residue acetyltransferase] S-acetyldihydrolipoyllysine

The pathway described above: Glycolysis / Gluconeogenesis - Mycolicibacterium diernhoferi
KEGG pathway mdf00010
Class: Metabolism > Carbohydrate metabolism

Glycolysis is the process of converting glucose into pyruvate and generating small amounts of ATP (energy) and NADH (reducing power). It is a central pathway that produces important precursor metabolites: six-carbon compounds of glucose-6P and fructose-6P and three-carbon compounds of glycerone-P, glyceraldehyde-3P, glycerate-3P, phosphoenolpyruvate, and pyruvate. Acetyl-CoA, another important precursor metabolite, is produced by oxidative decarboxylation of pyruvate. When the enzyme genes of this pathway are examined in completely sequenced genomes, the reaction steps of three-carbon compounds from glycerone-P to pyruvate form a conserved core module, which is found in almost all organisms and which sometimes contains operon structures in bacterial genomes. Gluconeogenesis is a synthesis pathway of glucose from noncarbohydrate precursors. It is essentially a reversal of glycolysis with minor variations of alternative paths.

Modules complete in this genome:
- Glycolysis, core module involving three-carbon compounds (M00002)
- Gluconeogenesis, oxaloacetate => fructose-6P (M00003)
- Glycolysis (Embden-Meyerhof pathway), glucose => pyruvate (M00001)
- Pyruvate oxidation, pyruvate => acetyl-CoA (M00307)

Related pathways:
- Citrate cycle (TCA cycle); Pentose phosphate pathway; Starch and sucrose metabolism; Pyruvate metabolism; Propanoate metabolism; Carbon fixation by Calvin cycle
